EMBL GEMs Caldanaerobius fijiensis DSM 17918: Inorganic Ion Transport and Metabolism
Organism: Caldanaerobius fijiensis DSM 17918
28 reactions and 11 genes.
The model file names no subsystems; reactions are grouped by the subsystem or pathway that their identifiers have in BiGG, VMH, KEGG or MetaCyc, so a group may be only a fragment of its pathway.

1. Chloride transport out via proton antiport (2:1) (periplasm) (CLt3_2pp)
   H+ [cytosol] + 2 Chloride [periplasm] → 2 Chloride [cytosol] + H+ [periplasm]
   Genes: WP_073343281.1

2. Copper transport in via permease (no H+) (CU2tpp)
   Cu2+ [periplasm] → Cu2+ [cytosol]
   Genes: WP_073341495.1

3. FMNH2-dependent monooxygenase (FDMO), EC 1.14.14.5
   Reduced FMN + Isethionic acid + O2 → FMN + Glycolaldehyde + H+ + H2O + Sulfite  (cytosol)

4. FMNH2-dependent monooxygenase (ethanesulfonate) (FDMO3)
   Ethanesulfonate + Reduced FMN + O2 → Acetaldehyde + FMN + H+ + H2O + Sulfite  (cytosol)

5. FMNH2-dependent monooxygenase (butanesulfonate) (FDMO4), EC 1.14.14.5
   Butanesulfonate + Reduced FMN + O2 → Butanal + FMN + H+ + H2O + Sulfite  (cytosol)

6. FMNH2-dependent monooxygenase (sulfoacetate) (FDMO6)
   Reduced FMN + O2 + Sulfoacetate → FMN + Glyoxylate + H+ + H2O + Sulfite  (cytosol)

7. Iron (II) transport via ABC system (periplasm) (FE2abcpp)
   ATP [cytosol] + H2O [cytosol] + Fe2+ [periplasm] → ADP [cytosol] + Fe2+ [cytosol] + H+ [cytosol] + Phosphate [cytosol]
   Genes: WP_073341225.1

8. Iron (+2) transport in via permease (no H+) (FE2tpp)
   Fe2+ [periplasm] → Fe2+ [cytosol]
   Genes: WP_073341495.1

9. Magnesium (Mg+2) ABC transporter (ubtake, periplasm) (MG2uabcpp), EC 3.6.3.2
   ATP [cytosol] + H2O [cytosol] + Magnesium [periplasm] → ADP [cytosol] + H+ [cytosol] + Magnesium [cytosol] + Phosphate [cytosol]
   Genes: WP_073341913.1

10. Sodium transport out via proton antiport (cytoplasm to periplasm) (NAt3pp)
   Sodium [cytosol] + H+ [periplasm] → H+ [cytosol] + Sodium [periplasm]
   Genes: WP_073343056.1

11. Ammonia reversible transport (periplasm) (NH4tpp)
   Ammonium [periplasm] ⇌ Ammonium [cytosol]
   Genes: none (spontaneous)

12. Phosphate reversible transport via symport (periplasm) (PIt2rpp)
   H+ [periplasm] + Phosphate [periplasm] ⇌ H+ [cytosol] + Phosphate [cytosol]
   Genes: WP_073341300.1

13. Salmochelin S4 Fe III transport via ABC system periplasm (SALCHS4FEabcpp)
   ATP [cytosol] + H2O [cytosol] + Salmochelin-S4-Fe-III [periplasm] → ADP [cytosol] + H+ [cytosol] + Phosphate [cytosol] + Salmochelin-S4-Fe-III [cytosol]

14. Salmochelin S4 Fe III reduction Fe III unloading (SALCHS4FER1)
   FADH2 + 2 Salmochelin-S4-Fe-III → FAD + 2 Fe2+ + 2 H+ + 2 Salmochelin-S4  (cytosol)

15. Salmochelin S4 transport secretion periplasm (SALCHS4tex)
   H+ [periplasm] + Salmochelin-S4 [periplasm] → H+ [cytosol] + Salmochelin-S4 [extracellular space]

16. Sulfate transport in via proton symport (periplasm to cytoplasm) (SO4t2pp)
   H+ [periplasm] + Sulfate [periplasm] → H+ [cytosol] + Sulfate [cytosol]

17. Cadmium (Cd+2) transport out via proton antiport (periplasm) (CD2t3pp)
   Cadmium [cytosol] + H+ [periplasm] → H+ [cytosol] + Cadmium [periplasm]
   Genes: WP_073346266.1

18. Cadmium (+2) transport in via permease (no H+) (CD2tpp)
   Cadmium [periplasm] → Cadmium [cytosol]
   Genes: WP_073341495.1

19. Cobalt (Co+2) transport out via proton antiport (periplasm) (COBALT2t3pp)
   Co2+ [cytosol] + H+ [periplasm] → H+ [cytosol] + Co2+ [periplasm]
   Genes: WP_073346266.1

20. Cobalt transport in via permease (no H+) (COBALT2tpp)
   Co2+ [periplasm] → Co2+ [cytosol]
   Genes: WP_073341495.1

21. Potassium transport in via proton symport (periplasm) (Kt2pp)
   H+ [periplasm] + Potassium [periplasm] → H+ [cytosol] + Potassium [cytosol]
   Genes: WP_073346587.1

22. Potassium transport out via proton antiport (periplasm) (Kt3pp)
   Potassium [cytosol] + H+ [periplasm] → H+ [cytosol] + Potassium [periplasm]
   Genes: WP_073343056.1

23. Manganese (Mn+2) transport out via proton antiport (periplasm) (MN2t3pp)
   Mn2+ [cytosol] + H+ [periplasm] → H+ [cytosol] + Mn2+ [periplasm]
   Genes: WP_073346266.1

24. Manganese transport in via permease (no H+) (MN2tpp)
   Mn2+ [periplasm] → Mn2+ [cytosol]
   Genes: WP_073341495.1

25. Nickle (Ni+2) transport out via proton antiport (periplasm) (NI2t3pp)
   Nickel [cytosol] + H+ [periplasm] → H+ [cytosol] + Nickel [periplasm]
   Genes: WP_073346266.1

26. Nickel transport via ABC system (uptake, periplasm) (NI2uabcpp), EC 3.6.3.24
   ATP [cytosol] + H2O [cytosol] + Nickel [periplasm] → ADP [cytosol] + H+ [cytosol] + Nickel [cytosol] + Phosphate [cytosol]
   Genes: WP_073341957.1 and WP_073344715.1 and WP_073344721.1

27. Zinc (Zn+2) transport out via proton antiport (periplasm) (ZN2t3pp)
   Zinc [cytosol] + H+ [periplasm] → H+ [cytosol] + Zinc [periplasm]
   Genes: WP_073346266.1

28. Zinc transport in via permease (no H+) (ZN2tpp)
   Zinc [periplasm] → Zinc [cytosol]
   Genes: WP_073341495.1